# Tyrosine metabolism - Orbus mooreae
KEGG pathway omo00350
Organism: Orbus mooreae (Prokaryotes > Bacteria > other Gammaproteobacteria > Orbus)
The steps and any description are KEGG's general ones. This genome's genes are matched to them by orthology.
Class: Metabolism > Amino acid metabolism

Reactions:
L-Tyrosine <=> 3-(4-Hydroxyphenyl)pyruvate. L-Tyrosine + 2-Oxoglutarate <=> 3-(4-Hydroxyphenyl)pyruvate + L-Glutamate (R00734, EC 2.6.1.1, 2.6.1.57, 2.6.1.9). Catalysed by aspartate aminotransferase: RHO11_09340; histidinol-phosphate aminotransferase: hisC (RHO11_03665); aromatic-amino-acid transaminase: RHO11_12985.
3,4-Dihydroxyphenylethyleneglycol <=> 3,4-Dihydroxymandelaldehyde. 3,4-Dihydroxyphenylethyleneglycol + NAD+ <=> 3,4-Dihydroxymandelaldehyde + NADH + H+ (R04880, EC 1.1.1.1). Catalysed by acetaldehyde dehydrogenase / alcohol dehydrogenase: adhE (RHO11_11065); alcohol dehydrogenase, propanol-preferring: adhP (RHO11_07005).
